Tetrahydrofolate interconversion in Arsenicitalea aurantiaca

Class: One-carbon metabolism. Proteins placed by automatic annotation (unreviewed entries).

Member: glycine hydroxymethyltransferase (EC 2.1.2.1); D-alanine 2-hydroxymethyltransferase (EC 2.1.2.7). Genes: glyA (EMQ25_05125, A0A433XEL1)
  (6R)-5,10-methylene-5,6,7,8-tetrahydrofolate + glycine + H2O = (6S)-5,6,7,8-tetrahydrofolate + L-serine [RHEA:15481]
  (6R)-5,10-methylene-5,6,7,8-tetrahydrofolate + D-alanine + H2O = 2-methylserine + (6S)-5,6,7,8-tetrahydrofolate [RHEA:10064]
Member: methylenetetrahydrofolate reductase (NADH) (EC 1.5.1.54); methylenetetrahydrofolate reductase [NAD(P)H] (EC 1.5.1.20). Genes: metF (EMQ25_03935, A0A433XM14)
  (6S)-5-methyl-5,6,7,8-tetrahydrofolate + NAD(+) = (6R)-5,10-methylene-5,6,7,8-tetrahydrofolate + NADH + H(+) [RHEA:19821]
Member: methylenetetrahydrofolate dehydrogenase (NADP(+)) (EC 1.5.1.5); methenyltetrahydrofolate cyclohydrolase (EC 3.5.4.9). Genes: folD (EMQ25_06950, A0A433XFZ0)
  (6R)-5,10-methylene-5,6,7,8-tetrahydrofolate + NADP(+) = (6R)-5,10-methenyltetrahydrofolate + NADPH [RHEA:22812]
  (6R)-5,10-methenyltetrahydrofolate + H2O = (6R)-10-formyltetrahydrofolate + H(+) [RHEA:23700]
